Glycerol degradation via glycerol kinase pathway in Oryza rufipogon

Class: Polyol metabolism. Proteins placed by automatic annotation (unreviewed entries).

Sub-pathway: sn-glycerol 3-phosphate from glycerol
Step 1 of 1: glycerol kinase (EC 2.7.1.30). Genes: ORUFI04G29040 (A0A0E0PEV8)
  glycerol + ATP = sn-glycerol 3-phosphate + ADP + H(+) [RHEA:21644]
